Chondroitin sulfate biosynthesis in Spizaetus tyrannus

Class: Glycan metabolism. Proteins placed by automatic annotation (unreviewed entries).

Member: protein xylosyltransferase (EC 2.4.2.26). Genes: Xylt2 (SPITYR_R06010, A0A7L0BC83), Xylt1 (SPITYR_R11943, A0A7L0BFF6)
  L-seryl-[protein] + UDP-alpha-D-xylose = 3-O-(beta-D-xylosyl)-L-seryl-[protein] + UDP + H(+) [RHEA:50192]
